One subsystem of Path2Models BMID000000141554, a genome-scale metabolic model of Erwinia tasmaniensis Et1/99: 10 reactions and 7 genes.
The model assigns no subsystems; reactions are grouped by the KEGG pathway of their KEGG reaction, so a group may be only a fragment of its pathway. Arrows are two-way because the pipeline did not curate directions.

1. 5,10-Methylenetetrahydrofolate:glycine hydroxymethyltransferase, EC 2.1.2.1
   (6R)-5,10-methylenetetrahydrofolate + H2O + glycine ⇌ L-serine + (6S)-5,6,7,8-tetrahydrofolate  (intracellular)
   Genes: ETA_10130 or ETA_27980

2. (5-Glutamyl)-peptide:amino-acid 5-glutamyltransferase, EC 2.3.2.2
   H2O + gamma-Glutamyl-beta-cyanoalanine ⇌ H(+) + 3-cyano-L-alaninate + L-glutamate  (intracellular)
   Genes: ETA_26240 or ETA_32590

3. gamma-Glutamyl-beta-aminopropiononitrile amidohydrolase, EC 2.3.2.2
   H2O + gamma-glutamyl-beta-aminopropiononitrile ⇌ β-aminopropionitrile + L-glutamate  (intracellular)
   Genes: ETA_26240 or ETA_32590

4. RXN-5341.c, EC 3.2.1.21
   H2O + linamarin ⇌ beta-D-glucose + 2-hydroxy-2-methylpropanenitrile  (intracellular)
   Genes: ETA_22420

5. RXN-9674.c, EC 3.2.1.21
   beta-D-glucose + (2R)-2-hydroxy-2-methylbutanenitrile ⇌ lotaustralin + H2O  (intracellular)
   Genes: ETA_22420

6. RXN-9588.c, EC 3.2.1.-, 3.2.1.21
   H2O + dhurrin ⇌ beta-D-glucose + (S)-4-hydroxymandelonitrile  (intracellular)
   Genes: ETA_22420

7. amygdalin beta-glucosidase, EC 3.2.1.117, 3.2.1.21
   H2O + (R)-amygdalin ⇌ (R)-prunasin + D-glucopyranose  (intracellular)
   Genes: ETA_22420

8. (R)-Prunasin beta-D-glucohydrolase, EC 3.2.1.118, 3.2.1.21
   H2O + (R)-prunasin ⇌ mandelonitrile + D-glucopyranose  (intracellular)
   Genes: ETA_22420

9. L-Asparagine amidohydrolase, EC 3.5.1.1, 3.5.1.38, 3.5.5.4
   NH4(+) + L-aspartate(1-) ⇌ L-asparagine zwitterion + H2O  (intracellular)
   Genes: ETA_15640 or ETA_23350

10. L-aspartate:ammonia ligase (AMP-forming), EC 6.3.1.1, 6.3.5.4
   H(+) + diphosphate(3-) + AMP + L-asparagine zwitterion ⇌ NH4(+) + ATP + L-aspartate(1-)  (intracellular)
   Genes: ETA_15640 or ETA_23350

Subsystem: Cyanoamino acid metabolism